Phosphatidylglycerol biosynthesis in Advenella incenata

Class: Phospholipid metabolism. Proteins placed by automatic annotation (unreviewed entries).

Sub-pathway: phosphatidylglycerol from CDP-diacylglycerol
Step 2 of 2: phosphatidylglycerophosphatase (EC 3.1.3.27). Genes: EV681_3252 (A0A4Q7VDE7)
  a 1,2-diacyl-sn-glycero-3-phospho-(1'-sn-glycero-3'-phosphate) + H2O = a 1,2-diacyl-sn-glycero-3-phospho-(1'-sn-glycerol) + phosphate [RHEA:33751]
